Heme O biosynthesis in Leucothrix arctica

Class: Porphyrin-containing compound metabolism. Proteins placed by automatic annotation (unreviewed entries).

Sub-pathway: heme O from protoheme
Step 1 of 1: heme o synthase (EC 2.5.1.141). Genes: cyoE (DKT75_01950, A0A317CK57)
  heme b + (2E,6E)-farnesyl diphosphate + H2O = Fe(II)-heme o + diphosphate [RHEA:28070]
